1,6-anhydro-N-acetylmuramate degradation in Candidatus Rhodobacter oscarellae

Class: Amino-sugar metabolism. Proteins placed by automatic annotation (unreviewed entries).

Member: anhydro-N-acetylmuramic acid kinase (EC 2.7.1.170). Genes: anmK (AIOL_001678, A0A0J9GTB2)
  1,6-anhydro-N-acetyl-beta-muramate + ATP + H2O = N-acetyl-D-muramate 6-phosphate + ADP + H(+) [RHEA:24952]
